Carbohydrate-active enzymes of one genome, by CAZy family (locus or protein name [GenBank protein]).
Glycoside Hydrolases (GH) in 52 proteins; GlycosylTransferases (GT) in 47 proteins; Carbohydrate Esterases (CE) in 4 proteins; Carbohydrate-Binding Modules (CBM) in 14 proteins

GH1
  BWQ92_13795 [APX02640.1]
  BWQ92_16500 [APX03098.1]
GH3
  BWQ92_16920 [APX04587.1]
GH4
  BWQ92_16880 [APX03168.1]
GH13
  BWQ92_06700 [APX01444.1]
  BWQ92_06695 [APX01443.1]
  BWQ92_16835 [APX03160.1]
  BWQ92_08435 [APX01730.1]
  BWQ92_07845 [APX01637.1]
  BWQ92_10745 [APX02124.1]
  BWQ92_10740 [APX04458.1]
  BWQ92_16235 [APX03047.1]
  BWQ92_22200 [APX04080.1]
  BWQ92_10160 [APX04450.1]
GH15
  BWQ92_04715 [APX01124.1]
  BWQ92_22425 [APX04122.1]
  BWQ92_13815 [APX02643.1]
  BWQ92_20085 [APX03703.1]
  BWQ92_11630 [APX02267.1]
GH25
  BWQ92_18020 [APX03362.1]
GH32
  BWQ92_02055 [APX00665.1]
  BWQ92_07210 [APX01528.1]
  BWQ92_22740 [APX04176.1]
GH32+CBM38+CBM38+GH32
  BWQ92_08450 [APX01733.1]
GH33
  BWQ92_09865 [APX01975.1]
GH36
  BWQ92_14080 [APX02689.1]
GH38
  BWQ92_06005 [APX01338.1]
GH42
  BWQ92_14330 [APX02730.1]
GH51
  BWQ92_13160 [APX02525.1]
GH65
  BWQ92_08220 [APX01694.1]
GH68
  BWQ92_07880 [APX01642.1]
GH76
  BWQ92_07190 [APX01525.1]
GH77
  BWQ92_08440 [APX01731.1]
GH91
  BWQ92_22735 [APX04175.1]
GH176
  BWQ92_04610 [APX01104.1]
  BWQ92_13260 [APX02542.1]
  BWQ92_22220 [APX04084.1]
  BWQ92_12470 [APX02411.1]
  BWQ92_22970 (fragment) [APX04209.1]
  BWQ92_22285 [APX04097.1]
GH184
  BWQ92_17355 [APX03248.1]
  BWQ92_01395 [APX00552.1]
GHnc
  BWQ92_07010 [APX01495.1]
  BWQ92_09570 [APX01928.1]
  BWQ92_12260 [APX04490.1]
GHnc+CBM50
  BWQ92_05565 [APX01264.1]
GT1
  BWQ92_15000 [APX02847.1]
GT2
  BWQ92_07015 [APX01496.1]
  BWQ92_06345 [APX01392.1]
  BWQ92_10315 [APX02049.1]
  BWQ92_17950 [APX03349.1]
  BWQ92_12250 [APX02374.1]
  BWQ92_12240 [APX02372.1]
  BWQ92_20220 [APX03728.1]
  BWQ92_20990 [APX03861.1]
  BWQ92_15275 [APX02889.1]
  BWQ92_12255 [APX02375.1]
  BWQ92_18455 [APX03434.1]
  BWQ92_17980 [APX04614.1]
GT4
  BWQ92_07055 [APX01503.1]
  BWQ92_04420 [APX01072.1]
  BWQ92_03155 [APX00855.1]
  BWQ92_16875 [APX03167.1]
  BWQ92_17990 [APX03356.1]
  BWQ92_07430 [APX01569.1]
  BWQ92_08075 [APX01669.1]
  BWQ92_17940 [APX03347.1]
  BWQ92_21245 [APX03904.1]
  BWQ92_15310 [APX02895.1]
  BWQ92_20595 [APX03791.1]
  BWQ92_22225 [APX04085.1]
GT9
  BWQ92_08085 [APX01671.1]
  BWQ92_08055 [APX04397.1]
GT20
  BWQ92_06645 [APX04361.1]
GT26
  BWQ92_15295 [APX02893.1]
  BWQ92_18450 [APX03433.1]
GT28
  BWQ92_02150 [APX00684.1]
GT35
  BWQ92_06705 [APX04362.1]
GT39
  BWQ92_03765 [APX00957.1]
GT51
  BWQ92_07970 [APX01655.1]
  BWQ92_14035 [APX02680.1]
  BWQ92_09845 [APX01971.1]
GT87
  BWQ92_16115 [APX03029.1]
GT119
  BWQ92_22415 [APX04120.1]
  BWQ92_02155 [APX00685.1]
  BWQ92_10250 [APX02036.1]
GTnc
  BWQ92_03820 (fragment) [APX00967.1]
  BWQ92_08125 (fragment) [APX01678.1]
  BWQ92_18000 [APX03358.1]
  BWQ92_11350 [APX04471.1]
  BWQ92_17975 [APX03354.1]
  BWQ92_08080 [APX01670.1]
CE4+GT2
  BWQ92_22390 [APX04115.1]
CE7
  BWQ92_14365 [APX02736.1]
CE9
  BWQ92_09365 [APX01894.1]
CE14
  BWQ92_03950 [APX00990.1]
CBM48+GH13
  BWQ92_06720 [APX01447.1]
  BWQ92_06690 [APX01442.1]
  BWQ92_15660 [APX02955.1]
  BWQ92_16830 [APX03159.1]
  BWQ92_16840 [APX04586.1]
CBM50
  BWQ92_16075 [APX03021.1]
  BWQ92_17870 [APX04612.1]
  BWQ92_19220 [APX03565.1]
  BWQ92_10875 [APX02147.1]
  BWQ92_22125 [APX04067.1]
CBM50+CBM50+CBM50+GH23
  BWQ92_02225 [APX00697.1]
CBM96
  BWQ92_06355 [APX04351.1]

Name of this entry: Arthrobacter sp. QXT-31.